Biosynthesis of various plant secondary metabolites - Cloacibacterium normanense
KEGG pathway cnr00999
Organism: Cloacibacterium normanense (Prokaryotes > Bacteria > Bacteroidota > Cloacibacterium)
Derived from the reference map by orthology, which does not show that the pathway is active here.
Only part of this genome's gene assignments is listed here.
Class: Metabolism > Biosynthesis of other secondary metabolites

Reactions
  cis-beta-D-Glucosyl-2-hydroxycinnamate => cis-2-Hydroxycinnamate. cis-beta-D-Glucosyl-2-hydroxycinnamate + H2O <=> cis-2-Hydroxycinnamate + D-Glucose (R04998, EC 3.2.1.21). Catalysed by beta-glucosidase: bglX (EB819_00515), bglX (EB819_11625).
